Organism: Methylocella tundrae. Proteins placed by automatic annotation (unreviewed entries).

Member: glucose-1-phosphate adenylyltransferase (EC 2.7.7.27). Genes: glgC (MPC4_120019, A0A8B6M295)
  alpha-D-glucose 1-phosphate + ATP + H(+) = ADP-alpha-D-glucose + diphosphate [RHEA:12120]
Member: starch synthase (EC 2.4.1.21). Genes: glgA (MPC4_120018, A0A8B6M3E0)
  [(1->4)-alpha-D-glucosyl](n) + ADP-alpha-D-glucose = [(1->4)-alpha-D-glucosyl](n+1) + ADP + H(+) [RHEA:18189]
Other members. Genes: glgB (MPC4_120020, A0A8B6M2B2)

Pathway: glycogen biosynthesis (glycan biosynthesis) in Methylocella tundrae.
